A KEGG organism pathway
Organism: Candidatus Mikella endobia (Prokaryotes > Bacteria > Enterobacteria > Mikella)
Projected from a reference pathway through KEGG orthologs, so not all of it need apply to this organism.

Reactions:
  Malonyl-CoA + Acyl-carrier protein => Malonyl-[acyl-carrier protein]. Malonyl-CoA + Acyl-carrier protein <=> CoA + Malonyl-[acyl-carrier protein] (R01626, EC 2.3.1.39). Catalysed by [acyl-carrier-protein] S-malonyltransferase: fabD (PMARG_ME00306).
  Apo-[acyl-carrier protein] => Acyl-carrier protein. CoA + Apo-[acyl-carrier protein] <=> Adenosine 3',5'-bisphosphate + Acyl-carrier protein (R01625, EC 2.7.8.7). Catalysed by holo-[acyl-carrier protein] synthase: acpS (PMARG_ME00005).

Other genes on the map:
  acpP (PMARG_ME00308): Acyl carrier protein [K02078]

Name of this pathway: Mycolic acid biosynthesis - Candidatus Mikella endobia
KEGG pathway cmik00074
Class: Metabolism > Lipid metabolism

Mycolic acids are alpha-alkyl, beta-hydroxy long-chain fatty acids, which are essential components of the cell walls of mycobacteria and related bacteria such as Nocardia and Rhodococcus. The structures of mycolic acids are composed of a meromycolic chain and an alpha-branch. Functional groups and carbon chain lengths vary depending on the genus, species and strain levels of bacteria. Corynebacteria also synthesize mycolic acids, called corynomycolic acids, which are shorter and less modified than mycobacterial mycolic acids. In mycobacteria, the biosynthetic pathway starts with de novo synthesis and elongation of fatty acids by FAS I and FAS II, respectively. FAS II products undergo further elongation, desaturation and modification to produce meromycolic acids, while carboxylation of very-long-chain acyl-CoA further elongated by FAS I yields carboxyacyl-CoA (alpha-branch). Mycolic beta-ketoester formed by condensation of the activated meromycolic chain and the carboxylated acyl chain, upon reduction, leads to the mature mycolate, TMM (trehalose monomycolate). Mycolyltransferase (Ag85) then catalyzes the transfer of a mycolate from TMM to the cell wall arabinogalactan and to other TMMs to form mAGP and TDM (trehalose dimycolate), respectively.
